Biosynthesis of various antibiotics - Paenalcaligenes hominis
KEGG pathway phn00998
Organism: Paenalcaligenes hominis (Prokaryotes > Bacteria > Betaproteobacteria > Paenalcaligenes)
Derived from the reference map by orthology, which does not show that the pathway is active here.
Class: Metabolism > Biosynthesis of other secondary metabolites

Reactions
Anthraniloyl-CoA => 2-Methylquinolin-4-ol. Anthraniloyl-CoA + 2 Malonyl-CoA <=> 2-Methylquinolin-4-ol + 3 CO2 + 3 CoA (R12049, EC 2.3.1.-). Catalysed by acyl carrier protein: PAEH1_05080.
Phosphoenolpyruvate <=> 3-Phosphonopyruvate (R00661, EC 5.4.2.9). Catalysed by phosphoenolpyruvate phosphomutase / 2-hydroxyethylphosphonate cytidylyltransferase: PAEH1_00300.
2-Hydroxyethylphosphonate => Cytidine 5'-{[hydroxy(2-hydroxyethyl)phosphonoyl]phosphate}. 2-Hydroxyethylphosphonate + CTP <=> Cytidine 5'-{[hydroxy(2-hydroxyethyl)phosphonoyl]phosphate} + Diphosphate (R12498, EC 2.7.7.104). Catalysed by phosphoenolpyruvate phosphomutase / 2-hydroxyethylphosphonate cytidylyltransferase: PAEH1_00300.
